Organism: Homo sapiens
Evidence: text mining, prediction, high-throughput screens or automatic expansion of pathway diagrams; not curated as such by hand

Text-mined or predicted regulation:
1. CEBPB (CCAAT/enhancer-binding protein beta) induces transcription of [this gene product] [TFactS, DoRothEA confidence D; PMID 1737800]
2. DBP (D site-binding protein) induces transcription of [this gene product] [TFactS, DoRothEA confidence D; PMID 1737800]
3. HNF1A (Hepatocyte nuclear factor 1-alpha) induces transcription of [this gene product] [TFactS, DoRothEA confidence D; PMID 1737800]
4. Transcription factors without a cited paper, each regulates transcription of [this gene product]: AR, ARID3A, ATF1, ATF2, ATF3, ATF7, BACH2, BCL11A, BCL6, BHLHE40, CEBPD, CREB1, CREB3, CREM, CUX1, E2F5, ELF1, EOMES, ERG, ESRRA, ETV4, ETV6, FOXA2, FOXK2, FOXO1, FOXP1, GATA1, GFI1B, GTF2B, HBP1, HIF1A, HMBOX1, HMGN3, HNF4G, HOXA9, IRF4, JUN, JUNB, JUND, KLF1, KLF13, MAF, MAFG, MAX, MBD1, MEIS1, MYB, MYC, MYNN, MYOD1, NANOG, NFATC1, NFE2, NFE2L2, NFIC, NR2F2, NR4A1, PAX5, PAX8, PBX2, PGR, POU2F2, RBPJ, RELA, RUNX1, RXRA, SIX2, SMAD1, SMAD4, SMAD5, SOX10, SOX6, SPIB, STAT2, STAT3, STAT5A, STAT5B, TBX21, TCF12, TCF3, TCF7, TEAD4, TERF1, TERF2, TFAP4, TGIF2, YY1, ZBED1, ZC3H8, ZEB1, ZEB2, ZHX2, ZKSCAN1, ZNF175, ZNF207, ZNF24, ZNF384, ZNF589, ZNF639, ZNF644, ZNF750 [ReMap, DoRothEA confidence D]; BATF, FLI1, IKZF1, IRF2, LYL1, RUNX3 [ARACNe-GTEx, ReMap, DoRothEA confidence C]; CEBPA, GATA3, HNF4A, MITF, SPI1, STAT1 [PAZAR, ReMap, DoRothEA confidence B]; CTCF, EGR1, ESR1, FOS, FOXA1, PRDM14, TP53 [PAZAR, DoRothEA confidence D]; E2F1 [HOCOMOCO, PAZAR, DoRothEA confidence C]; E2F2 [RegNetwork, TRED, DoRothEA confidence D]; E2F4 [JASPAR, PAZAR, DoRothEA confidence C]; E2F6, TBP [JASPAR, ReMap, DoRothEA confidence C]; EBF1 [ENCODE-proximal, ReMap, DoRothEA confidence D]; EP300 [ENCODE-distal]; ETS1 [ARACNe-GTEx, PAZAR, DoRothEA confidence D]; GATA2 [ENCODE-proximal, PAZAR, ReMap, DoRothEA confidence B]; MEF2A, MEF2B, MEF2C [HOCOMOCO, JASPAR, ReMap, DoRothEA confidence C]; NR3C1 [HOCOMOCO, ReMap, DoRothEA confidence C]; TAL1 [ARACNe-GTEx, ENCODE-proximal, ReMap, DoRothEA confidence C]; TFAP2C [HOCOMOCO, JASPAR, PAZAR, ReMap, DoRothEA confidence B]

Target: ST6GAL1
Identifier: P15907
Protein name: Beta-galactoside alpha-2,6-sialyltransferase 1